Protoporphyrin-IX biosynthesis in Seonamhaeicola marinus

Class: Porphyrin-containing compound metabolism. Proteins placed by automatic annotation (unreviewed entries).

Sub-pathway: 5-aminolevulinate from L-glutamyl-tRNA(Glu)
Step 1 of 2: glutamyl-tRNA reductase (EC 1.2.1.70). Genes: hemA (FUA24_11930, A0A5D0HUA1)
  (S)-4-amino-5-oxopentanoate + tRNA(Glu) + NADP(+) = L-glutamyl-tRNA(Glu) + NADPH + H(+) [RHEA:12344]
Step 2 of 2: glutamate-1-semialdehyde 2,1-aminomutase (EC 5.4.3.8). Genes: hemL (FUA24_16995, A0A5D0HXW3)
  (S)-4-amino-5-oxopentanoate = 5-aminolevulinate [RHEA:14265]

Sub-pathway: coproporphyrinogen-III from 5-aminolevulinate
Step 1 of 4: porphobilinogen synthase (EC 4.2.1.24). Genes: hemB (FUA24_11985, A0A5D0HSV7)
  2 5-aminolevulinate = porphobilinogen + 2 H2O + H(+) [RHEA:24064]
Step 4 of 4: uroporphyrinogen decarboxylase (EC 4.1.1.37). Genes: hemE (FUA24_11945, A0A5D0HX79)
  uroporphyrinogen III + 4 H(+) = coproporphyrinogen III + 4 CO2 [RHEA:19865]

Sub-pathway: protoporphyrinogen-IX from coproporphyrinogen-III (AdoMet route)
Step 1 of 1: coproporphyrinogen dehydrogenase (EC 1.3.98.3). Genes: hemN (FUA24_02500, A0A5D0J9A6)
  coproporphyrinogen III + 2 S-adenosyl-L-methionine = protoporphyrinogen IX + 2 5'-deoxyadenosine + 2 L-methionine + 2 CO2 [RHEA:15425]

Sub-pathway: protoporphyrin-IX from protoporphyrinogen-IX
Step 1 of 1. Genes: FUA24_11915 (A0A5D0HRS2)
  protoporphyrinogen IX + 3 A = protoporphyrin IX + 3 AH2 [RHEA:62000]
